EMBL GEMs Borrelia hermsii HS1: Sterol Biosynthesis
Organism: Borrelia hermsii HS1
6 reactions and 2 genes.
The model file names no subsystems; reactions are grouped by the subsystem or pathway that their identifiers have in BiGG, VMH, KEGG or MetaCyc, so a group may be only a fragment of its pathway.

- ATP + R Mevalonate -> ADP + H+ + R 5 Phosphomevalonate in the cytosol. Mevalonate kinase  atp (EC 2.7.1.36), encoded by WP_012422438.1.
- ATP + R 5 Phosphomevalonate -> ADP + R 5 Diphosphomevalonate in the cytosol. Phosphomevalonate kinase (EC 2.7.4.2), no gene assigned.
- ATP + R 5 Diphosphomevalonate -> ADP + CO2 + Isopentenyl diphosphate + Phosphate in the cytosol. Diphosphomevalonate decarboxylase (EC 4.1.1.33), encoded by mvaD.
- CTP + R Mevalonate -> CDP + H+ + R 5 Phosphomevalonate in the cytosol. Mevalonate kinase  ctp (EC 2.7.1.36), encoded by WP_012422438.1.
- GTP + R Mevalonate -> GDP + H+ + R 5 Phosphomevalonate in the cytosol. Mevalonate kinase  gtp (EC 2.7.1.36), encoded by WP_012422438.1.
- UTP + R Mevalonate -> H+ + UDP + R 5 Phosphomevalonate in the cytosol. Mevalonate kinase  utp (EC 2.7.1.36), encoded by WP_012422438.1.

Genes: mvaD, WP_012422438.1